L-phenylalanine biosynthesis in Sphingobium yanoikuyae ATCC 51230

Class: Amino-acid biosynthesis. Proteins placed by automatic annotation (unreviewed entries).

Sub-pathway: phenylpyruvate from prephenate
Step 1 of 1: prephenate dehydratase (EC 4.2.1.51). Genes: HMPREF9718_03513 (K9D8M9)
  prephenate + H(+) = 3-phenylpyruvate + CO2 + H2O [RHEA:21648]
